Fatty acid beta-oxidation in Aeribacillus pallidus

Class: Lipid metabolism. Proteins placed by automatic annotation (unreviewed entries).

Member: 3-hydroxyacyl-CoA dehydrogenase (EC 1.1.1.35). Genes: AZI98_03645 (A0A162C8W2)
  a (3S)-3-hydroxyacyl-CoA + NAD(+) = a 3-oxoacyl-CoA + NADH + H(+) [RHEA:22432]
